MapMan bin: Solute transport > carrier-mediated transport > CDF superfamily > CaCA family > cation antiporter (CAX)
Species: Oryza sativa ssp. japonica
Database: MapMan bin assignment (PLAZA 5.0)
Identifier: 24.2.9.1.1
Parent bin: Solute transport > carrier-mediated transport > CDF superfamily > CaCA family

Genes assigned to this bin (6):
- LOC4324573 (vacuolar cation/proton exchanger 1a-like)
- LOC4333044 (vacuolar cation/proton exchanger 2-like)
- LOC4337242 (vacuolar cation/proton exchanger 3-like)
- LOC4339806 (vacuolar cation/proton exchanger 1b-like)
- LOC9269067 (vacuolar cation/proton exchanger 1c-like)
- LOC9271552 (putative vacuolar cation/proton exchanger 4)
